RNA processing > RNA modification > tRNA-derived fragment biogenesis
Aquilegia oxysepala, MapMan bin assignment (PLAZA 5.0)

Identifier: 16.5.11
Parent bin: RNA processing > RNA modification
Child terms with annotated genes: RNA processing > RNA modification > tRNA-derived fragment biogenesis > T2-type RNase (RNS) (17)

RNA processing > RNA modification > tRNA-derived fragment biogenesis > T2-type RNase (RNS) (17):
Aqoxy1G03139, Aqoxy3G03532, Aqoxy4G01136, Aqoxy4G03268, Aqoxy6G02566, Aqoxy3G04089, Aqoxy7G03498, Aqoxy3G03393, Aqoxy1G02133, Aqoxy3G03527, Aqoxy3G04090, Aqoxy5G04155, Aqoxy6G02040, Aqoxy5G02932, Aqoxy1G03480, Aqoxy5G04163, Aqoxy4G03266
